Molybdopterin biosynthesis in Corynebacterium deserti GIMN1.010

Class: Cofactor biosynthesis. Proteins placed by automatic annotation (unreviewed entries).

Member: molybdopterin molybdotransferase (EC 2.10.1.1). Genes: CDES_01200 (A0A0M3Q8X8), moeA1 (CDES_04425, A0A0M4CNZ5), moeA3 (CDES_05825, A0A0M4CXE8)
  adenylyl-molybdopterin + molybdate = Mo-molybdopterin + AMP + H(+) [RHEA:35047]
Member: GTP 3',8-cyclase (EC 4.1.99.22). Genes: moaA (CDES_05830, A0A0M4CHY8)
  GTP + AH2 + S-adenosyl-L-methionine = (8S)-3',8-cyclo-7,8-dihydroguanosine 5'-triphosphate + 5'-deoxyadenosine + L-methionine + A + H(+) [RHEA:49576]
Member: cyclic pyranopterin monophosphate synthase (EC 4.6.1.17). Genes: moaC (CDES_01195, A0A0M5IL52)
  (8S)-3',8-cyclo-7,8-dihydroguanosine 5'-triphosphate = cyclic pyranopterin phosphate + diphosphate [RHEA:49580]
